# Protein export - Erythranthe guttata (spotted monkey flower)
KEGG pathway egt03060
Organism: Erythranthe guttata (spotted monkey flower) (Eukaryotes > Plants > Eudicots > Lopseed family)
Genes are placed on KEGG's reference pathway by orthology. The organism may not use every step.
Class: Genetic Information Processing > Folding, sorting and degradation

The protein export is the active transport of proteins from the cytoplasm to the exterior of the cell, or to the periplasmic compartment in Gram-negative bacteria. The sec dependent pathway is the general protein export system that transports newly synthesized proteins into or across the cell membrane. The translocation channel is formed from a conserved trimeric membrane protein complex, called the Sec61/SecY complex. The twin-arginine translocation (Tat) pathway is another protein transport system that transports folded proteins in bacteria, archaea, and chloroplasts. Many Tat systems comprise three functionally different membrane proteins, TatA, TatB, and TatC, but TatA and TatE seem to have overlapping functions, with TatA having by far the more important role.

Genes:
105955111: mitochondrial inner membrane protein OXA1-like [K03217]
105955113: mitochondrial inner membrane protein OXA1-like [K03217]
105960721: inner membrane protein PPF-1, chloroplastic-like [K03217]
105973629: mitochondrial inner membrane protein OXA1-like [K03217]
ALB3 (105949098): inner membrane protein PPF-1, chloroplastic [K03217]
105965457: ALBINO3-like protein 1, chloroplastic isoform X1 [K03217]
105967870: protein translocase subunit SECA2, chloroplastic-like [K03070; EC 7.4.2.8]
AGY1 (105955697): protein translocase subunit SecA, chloroplastic [K03070; EC 7.4.2.8]
SECA2 (105973047): protein translocase subunit SECA2, chloroplastic [K03070; EC 7.4.2.8]
CPSRP54 (105956774): signal recognition particle 54 kDa protein, chloroplastic [K03106; EC 3.6.5.4]
105970301: signal recognition particle 54 kDa protein 2-like [K03106; EC 3.6.5.4]
105970472: signal recognition particle 54 kDa protein 2-like [K03106; EC 3.6.5.4]
105961997: signal recognition particle 54 kDa protein 2-like [K03106; EC 3.6.5.4]
105975804: signal recognition particle 54 kDa protein 2 [K03106; EC 3.6.5.4]
CPFTSY (105960501): LOW QUALITY PROTEIN: cell division protein FtsY homolog, chloroplastic [K03110]
105966764: protein transport protein Sec61 subunit alpha-like [K10956]
105968396: protein transport protein Sec61 subunit alpha-like [K10956]
105970323: protein transport protein Sec61 subunit alpha-like [K10956]
105970396: protein transport protein Sec61 subunit alpha-like [K10956]
SCY1 (105952325): preprotein translocase subunit SCY1, chloroplastic [K10956]
105949046: protein transport protein Sec61 subunit beta [K09481]
105963670: protein transport protein Sec61 subunit beta-like [K09481]
105952401: protein transport protein Sec61 subunit beta-like [K09481]
105952404: protein transport protein Sec61 subunit beta-like [K09481]
105952481: protein transport protein Sec61 subunit beta-like [K09481]
105974127: protein transport protein Sec61 subunit gamma-1 [K07342]
105951672: protein transport protein Sec61 subunit gamma-1 [K07342]
105949428: uncharacterized protein LOC105949428 [K12275]
105964701: uncharacterized protein LOC105964701 [K12275]
105971844: dnaJ protein ERDJ2A-like [K09540]
105960484: dnaJ protein ERDJ2A-like [K09540]
105971827: luminal-binding protein 5-like [K09490; EC 5.6.1.10]
105949709: luminal-binding protein 2-like [K09490; EC 5.6.1.10]
105977516: luminal-binding protein 4 [K09490; EC 5.6.1.10]
105957702: signal recognition particle 9 kDa protein [K03109]
105950154: signal recognition particle 9 kDa protein-like [K03109]
105958935: signal recognition particle 14 kDa protein [K03104]
105951862: signal recognition particle 14 kDa protein-like [K03104]
105950842: signal recognition particle subunit SRP72-like [K03108]
105975870: signal recognition particle subunit SRP68 [K03107]
105964275: signal recognition particle 19 kDa protein [K03105]
105960249: signal recognition particle receptor subunit alpha [K13431]
105968100: signal recognition particle receptor subunit beta-like [K12272]
105955556: ATPase GET3 [K01551; EC 7.3.2.7, 7.3.-.-]
105960534: ATPase GET3-like [K01551; EC 7.3.2.7, 7.3.-.-]
105973441: ATPase GET3-like [K01551; EC 7.3.2.7, 7.3.-.-]
105949192: ATPase GET3-like [K01551; EC 7.3.2.7, 7.3.-.-]
105963743: LOW QUALITY PROTEIN: ATPase ASNA1 homolog [K01551; EC 7.3.2.7, 7.3.-.-]
105951875: Golgi to ER traffic protein 4 homolog [K23387]
TPR8 (105974403): small glutamine-rich tetratricopeptide repeat-containing protein alpha [K16365]
105971156: uncharacterized protein LOC105971156 [K22384]
105961995: uncharacterized protein LOC105961995 [K22384]
105974453: uncharacterized protein LOC105974453 [K22384]
105976181: uncharacterized protein LOC105976181 [K22384]
105961404: transmembrane protein 208-like [K27164]
105965610: sec-independent protein translocase protein TATA, chloroplastic [K03116]
105974553: sec-independent protein translocase protein TATA, chloroplastic-like isoform X1 [K03116]
105962846: sec-independent protein translocase protein TATA, chloroplastic-like [K03116]
APG2 (105966162): sec-independent protein translocase protein TATC, chloroplastic [K03118]
105954223: sec-independent protein translocase protein TATC, chloroplastic-like [K03118]
PLSP1 (105966470): chloroplast processing peptidase [K03100; EC 3.4.21.89]
105964744: probable thylakoidal processing peptidase 2, chloroplastic [K03100; EC 3.4.21.89]
105970892: probable signal peptidase complex subunit 1 [K12946; EC 3.4.-.-]
105952645: probable signal peptidase complex subunit 1 [K12946; EC 3.4.-.-]
105953613: probable signal peptidase complex subunit 2 [K12947; EC 3.4.-.-]
105966013: signal peptidase complex subunit 3A-like [K12948; EC 3.4.-.-]
105958475: signal peptidase complex subunit 3B-like [K12948; EC 3.4.-.-]
105958476: signal peptidase complex subunit 3B-like [K12948; EC 3.4.-.-]
105960002: signal peptidase complex subunit 3A-like [K12948; EC 3.4.-.-]
105975913: signal peptidase complex catalytic subunit SEC11C [K13280; EC 3.4.21.89]
105964527: signal peptidase complex catalytic subunit SEC11A-like [K13280; EC 3.4.21.89]
105968931: mitochondrial inner membrane protease subunit 1-like [K09647; EC 3.4.21.-]
105957124: mitochondrial inner membrane protease subunit 1 [K09647; EC 3.4.21.-]
105953077: mitochondrial inner membrane protease subunit 2-like [K09648; EC 3.4.21.-]
105969957: mitochondrial inner membrane protease subunit 2 [K09648; EC 3.4.21.-]
105952734: mitochondrial inner membrane protease subunit 2-like [K09648; EC 3.4.21.-]
